# RNA processing > mRNA silencing > miRNA pathway > miRNA uridylation and cytidylation > uridylyltransferase (HESO1)

Organism: Triticum aestivum
Source: MapMan bin assignment (PLAZA 5.0)

Genes assigned to this bin (4):
- LOC123062579 (protein HESO1)
- LOC123079741 (protein HESO1)
- LOC123071397 (protein HESO1)
- LOC123071398 (protein HESO1)

Identifier: 16.9.2.9.1
Parent bin: RNA processing > mRNA silencing > miRNA pathway > miRNA uridylation and cytidylation
